DNA replication in Orchesella cincta

Class: Genetic information processing. Proteins placed by automatic annotation (unreviewed entries).

Member: ribonucleoside-diphosphate reductase (EC 1.17.4.1). Genes: Ocin01_14569 (A0A1D2MGU1)
  a 2'-deoxyribonucleoside 5'-diphosphate + [thioredoxin]-disulfide + H2O = a ribonucleoside 5'-diphosphate + [thioredoxin]-dithiol [RHEA:23252]
